F511_10178 targets
Dorcoceras hygrometricum, PlantRegMap

Method: promoter motif matches that lie in conserved elements or pass the FunTFBS conservation filter

Targets with a functional binding site (FunTFBS) (203):
F511_00984, F511_04478, F511_31034, F511_16180, F511_12884, F511_06173, F511_09165, F511_04894, F511_12784, F511_01759, F511_13545, F511_21124, F511_06849, F511_15316, F511_10061, F511_02810, F511_28060, F511_21623, F511_20159, F511_00002, F511_09742, F511_00839, F511_29902, F511_35152, F511_30345,
F511_00484, F511_20106, F511_35814, F511_32734, F511_19021, F511_20408, F511_39766, F511_00629, F511_36033, F511_18292, F511_33013, F511_36092, F511_38651, F511_07034, F511_23729, F511_24839, F511_26575, F511_33184, F511_00149, F511_10962, F511_26519, F511_07035, F511_20217, F511_18226, F511_04078,
F511_03906, F511_19936, F511_22006, F511_26396, F511_08613, F511_16311, F511_19916, F511_04090, F511_18681, F511_07097, F511_27945, F511_34116, F511_36751, F511_42159, F511_01539, F511_34919, F511_32974, F511_23536, F511_07045, F511_40133, F511_26518, F511_29705, F511_32109, F511_07907, F511_22037,
F511_29771, F511_26376, F511_03582, F511_39702, F511_12201, F511_21911, F511_02085, F511_01973, F511_03830, F511_19204, F511_26179, F511_19250, F511_10748, F511_09923, F511_21722, F511_29590, F511_13934, F511_05471, F511_31534, F511_03829, F511_12405, F511_20038, F511_08228, F511_17454, F511_34933,
F511_17583, F511_06726, F511_27307, F511_40942, F511_21791, F511_26688, F511_33885, F511_13879, F511_13747, F511_35322, F511_03000, F511_26399, F511_14073, F511_13714, F511_31845, F511_40702, F511_19049, F511_40287, F511_31712, F511_07967, F511_31481, F511_13612, F511_04660, F511_07473, F511_09984,
F511_26052, F511_41689, F511_35151, F511_25754, F511_37926, F511_28768, F511_10761, F511_24402, F511_18457, F511_41872, F511_00096, F511_31502, F511_22859, F511_02039, F511_10070, F511_14445, F511_42219, F511_03647, F511_17150, F511_18453, F511_26833, F511_04464, F511_36189, F511_30044, F511_01897,
F511_34997, F511_35877, F511_25476, F511_32701, F511_25796, F511_30252, F511_13668, F511_38008, F511_24435, F511_09603, F511_02309, F511_23513, F511_41999, F511_28177, F511_37714, F511_27357, F511_27578, F511_39594, F511_00851, F511_05743, F511_32890, F511_00285, F511_10611, F511_23996, F511_15095,
F511_03209, F511_28560, F511_25770, F511_00767, F511_17302, F511_23163, F511_25107, F511_14966, F511_41026, F511_37800, F511_32477, F511_11424, F511_19914, F511_17388, F511_17981, F511_03008, F511_41675, F511_04470, F511_03943, F511_32894, F511_18570, F511_26871, F511_20535, F511_10340, F511_21745,
F511_10471, F511_01084, F511_35236

Targets with a motif in a conserved element (583):
F511_26422, F511_06223, F511_37913, F511_03210, F511_14304, F511_01268, F511_17682, F511_10654, F511_26599, F511_13004, F511_11615, F511_07863, F511_15718, F511_24853, F511_21350, F511_25249, F511_15196, F511_02499, F511_22985, F511_03785, F511_37233, F511_01862, F511_10331, F511_13065, F511_42782,
F511_16408, F511_22781, F511_09179, F511_31243, F511_04398, F511_28399, F511_09743, F511_16947, F511_33538, F511_36309, F511_05134, F511_38492, F511_24896, F511_04918, F511_10460, F511_23109, F511_21941, F511_10017, F511_08953, F511_20735, F511_31637, F511_22159, F511_33128, F511_29091, F511_16117,
F511_28771, F511_34599, F511_29758, F511_03724, F511_14216, F511_10546, F511_09218, F511_03767, F511_10577, F511_12732, F511_42728, F511_38343, F511_23537, F511_31441, F511_10852, F511_12170, F511_22703, F511_11536, F511_40761, F511_36511, F511_16127, F511_37878, F511_06250, F511_01528, F511_01010,
F511_17815, F511_01643, F511_33503, F511_18663, F511_01979, F511_17452, F511_01669, F511_26021, F511_09563, F511_01061, F511_36486, F511_36890, F511_11592, F511_03116, F511_00466, F511_34672, F511_28295, F511_00299, F511_34478, F511_21469, F511_35626, F511_38699, F511_06206, F511_23298, F511_08181,
F511_02903, F511_29218, F511_04572, F511_27874, F511_34258, F511_32056, F511_04737, F511_14633, F511_26135, F511_02581, F511_31275, F511_29069, F511_03764, F511_30432, F511_09579, F511_01428, F511_22301, F511_21628, F511_33070, F511_10187, F511_03685, F511_24452, F511_14665, F511_19644, F511_06910,
F511_09913, F511_34677, F511_04579, F511_19666, F511_01701, F511_23718, F511_13725, F511_39473, F511_15494, F511_04190, F511_41811, F511_16238, F511_30658, F511_36943, F511_09298, F511_37604, F511_39069, F511_08168, F511_24798, F511_33494, F511_35333, F511_19878, F511_24873, F511_35724, F511_27927,
F511_05475, F511_16048, F511_07960, F511_04568, F511_03261, F511_00550, F511_12603, F511_03027, F511_04711, F511_09045, F511_07734, F511_34833, F511_23704, F511_41688, F511_13933, F511_14246, F511_04460, F511_15422, F511_24659, F511_08254, F511_21996, F511_36335, F511_29269, F511_01881, F511_03611,
F511_23598, F511_09666, F511_04424, F511_00244, F511_14950, F511_11561, F511_03463, F511_18195, F511_16303, F511_33160, F511_05186, F511_09986, F511_04389, F511_38246, F511_23976, F511_42804, F511_23331, F511_07456, F511_04491, F511_03960, F511_24974, F511_34494, F511_05441, F511_11395, F511_40811,
F511_21155, F511_35786, F511_25515, F511_19350, F511_30951, F511_13617, F511_35090, F511_24367, F511_41639, F511_12746, F511_32980, F511_19694, F511_41760, F511_13603, F511_21656, F511_13651, F511_37996, F511_01201, F511_12975, F511_23373, F511_37359, F511_00554, F511_12250, F511_04816, F511_18123,
F511_27092, F511_23466, F511_18405, F511_07633, F511_05079, F511_37424, F511_20169, F511_18730, F511_05693, F511_11442, F511_41178, F511_08185, F511_22255, F511_26509, F511_15321, F511_00177, F511_32601, F511_37465, F511_11748, F511_26397, F511_28473, F511_25632, F511_19600, F511_06333, F511_08403,
F511_29636, F511_14012, F511_27295, F511_18602, F511_11499, F511_35635, F511_01933, F511_18991, F511_14408, F511_10469, F511_31903, F511_37758, F511_03600, F511_29922, F511_30833, F511_06513, F511_34117, F511_17741, F511_12745, F511_26287, F511_36289, F511_13676, F511_06054, F511_22600, F511_15988,
F511_18145, F511_39173, F511_11802, F511_41928, F511_20832, F511_00252, F511_15376, F511_32379, F511_23914, F511_07246, F511_14507, F511_24094, F511_03303, F511_16907, F511_06158, F511_09319, F511_16304, F511_32828, F511_02083, F511_00623, F511_18989, F511_02028, F511_24988, F511_38698, F511_20332,
F511_41794, F511_31741, F511_02850, F511_03748, F511_04271, F511_35774, F511_22047, F511_14468, F511_35773, F511_23075, F511_17243, F511_13143, F511_25177, F511_02213, F511_14317, F511_24336, F511_16645, F511_20176, F511_03542, F511_25508, F511_02290, F511_28116, F511_30358, F511_06836, F511_05167,
F511_01896, F511_05939, F511_32969, F511_39327, F511_28336, F511_26716, F511_18778, F511_22004, F511_39645, F511_03924, F511_25298, F511_23059, F511_36098, F511_22803, F511_32107, F511_19759, F511_30350, F511_33076, F511_31560, F511_04809, F511_02447, F511_21376, F511_05932, F511_21963, F511_02575,
F511_10568, F511_32677, F511_23455, F511_10319, F511_39701, F511_14678, F511_12557, F511_23417, F511_15222, F511_38603, F511_00204, F511_01646, F511_03216, F511_11222, F511_21232, F511_35941, F511_26875, F511_22137, F511_24568, F511_37938, F511_11215, F511_13683, F511_26557, F511_10887, F511_30844,
F511_26292, F511_10364, F511_41397, F511_21735, F511_06356, F511_12159, F511_42459, F511_25079, F511_24170, F511_11041, F511_28410, F511_41431, F511_10096, F511_36438, F511_02223, F511_01307, F511_29386, F511_38750, F511_29034, F511_26400, F511_39555, F511_04647, F511_28507, F511_30988, F511_04396,
F511_11445, F511_13536, F511_26876, F511_10025, F511_07337, F511_05667, F511_39276, F511_02498, F511_00084, F511_06570, F511_24826, F511_33875, F511_41525, F511_00549, F511_37793, F511_18125, F511_04726, F511_06884, F511_36694, F511_04662, F511_18264, F511_37077, F511_00775, F511_26197, F511_09711,
F511_42198, F511_38681, F511_01203, F511_34699, F511_31724, F511_30103, F511_18993, F511_09160, F511_21151, F511_01520, F511_26605, F511_15980, F511_05977, F511_27415, F511_35977, F511_02932, F511_23097, F511_35790, F511_03653, F511_24468, F511_09918, F511_20177, F511_27192, F511_21730, F511_26709,
F511_21824, F511_25029, F511_36302, F511_19706, F511_11291, F511_16930, F511_25706, F511_13151, F511_25552, F511_36021, F511_28383, F511_38295, F511_28421, F511_01906, F511_05810, F511_16069, F511_06207, F511_05298, F511_27331, F511_31868, F511_29441, F511_12338, F511_06998, F511_04344, F511_08611,
F511_16295, F511_12386, F511_26542, F511_36130, F511_12509, F511_36186, F511_37172, F511_34739, F511_32566, F511_02931, F511_09177, F511_04216, F511_07215, F511_29912, F511_17457, F511_01452, F511_05336, F511_33953, F511_38062, F511_13064, F511_10805, F511_29784, F511_07329, F511_35382, F511_28495,
F511_11703, F511_27702, F511_04736, F511_28902, F511_23731, F511_36695, F511_31105, F511_00097, F511_36848, F511_18538, F511_37831, F511_02879, F511_25189, F511_40242, F511_21753, F511_01885, F511_10827, F511_31563, F511_30058, F511_00933, F511_00883, F511_09911, F511_15300, F511_28500, F511_16962,
F511_14474, F511_04945, F511_11147, F511_14283, F511_41225, F511_02855, F511_16278, F511_26823, F511_07746, F511_36472, F511_14234, F511_13120, F511_00444, F511_00687, F511_29255, F511_02657, F511_23623, F511_04516, F511_00842, F511_10920, F511_01109, F511_24128, F511_38821, F511_10596, F511_39768,
F511_12207, F511_37343, F511_04649, F511_40612, F511_03198, F511_20017, F511_21957, F511_07563, F511_17432, F511_05008, F511_01829, F511_13796, F511_03022, F511_36628, F511_22981, F511_30119, F511_21244, F511_22354, F511_01297, F511_05077, F511_37587, F511_09576, F511_14738, F511_30948, F511_15992,
F511_14268, F511_38478, F511_41893, F511_13142, F511_08941, F511_09315, F511_07903, F511_11370
